# F1M3E0
Organism: Rattus norvegicus (translated from human by orthology)
Evidence: text mining, prediction, high-throughput screens or automatic expansion of pathway diagrams; not curated as such by hand
Identifier: F1M3E0

Text-mined or predicted regulation:
- Runx1 regulates transcription of F1M3E0 [PAZAR, DoRothEA confidence D; PMID 20019798]
- Transcription factors without a cited paper, each regulates transcription of F1M3E0: A0A8I5ZMQ8, A6JL80, Egr1, Esr1, Ets1, Foxa1, Gata2, Gata3, Hnf4a, Spi1, Tfap2c, Tp53 [PAZAR, DoRothEA confidence D]; A0A8I6GBK7, A6HB98, A6HID6, Arnt, Gtf2b, Nme2, Otx2, Pdx1, Pou4f2, Satb1, Setdb1, Sox11, Zfp1007l1, Zfp273l-ps1 [ReMap, DoRothEA confidence D]; A6JMJ5 [ENCODE-proximal]